Organism: Zea mays CML277
Source: MaizeGDB_E2P2_CML277 E2P2 pathway table (computationally predicted pathway/genome database)

Steps:
1. H+ + trans-cinnamate + dioxygen + NADPH => H2O + NADP+ + 2-coumarate (EC 1.14.13.14)
   no enzyme is linked to this step in the database
2. UDP-α-D-glucose + 2-coumarate => H+ + trans-β-D-glucosyl-2-hydroxycinnamate + UDP (EC 2.4.1.114)
   enzyme: 2-coumarate O-beta-glucosyltransferase, encoded by Zm00024ab057730, Zm00024ab072140, Zm00024ab161660, Zm00024ab360430, Zm00024ab408860
3. trans-β-D-glucosyl-2-hydroxycinnamate => cis-β-D-glucosyl-2-hydroxycinnamate (EC 5.2.1)
   no enzyme is linked to this step in the database
4. cis-β-D-glucosyl-2-hydroxycinnamate + H2O => coumarinate + D-glucopyranose (EC 3.2.1.21)
   enzyme: beta-glucosidase, encoded by Zm00024ab008970, Zm00024ab055210, Zm00024ab055220, Zm00024ab055230, Zm00024ab078770, Zm00024ab081170, Zm00024ab117550, Zm00024ab135960, Zm00024ab135980, Zm00024ab140940, Zm00024ab140950, Zm00024ab147260, Zm00024ab152410, Zm00024ab228660, Zm00024ab229340, Zm00024ab277830, Zm00024ab282920, Zm00024ab290940, Zm00024ab324910, Zm00024ab336360, Zm00024ab341590, Zm00024ab373630, Zm00024ab392190, Zm00024ab408800, Zm00024ab420660, Zm00024ab420710, Zm00024ab420740, Zm00024ab421000, Zm00024ab428470, Zm00024ab436690, Zm00024ab436700
5. H+ + coumarinate => coumarin + H2O (spontaneous)

Genes (36): Zm00024ab057730, Zm00024ab072140, Zm00024ab161660, Zm00024ab360430, Zm00024ab408860, Zm00024ab008970, Zm00024ab055210, Zm00024ab055220, Zm00024ab055230, Zm00024ab078770, Zm00024ab081170, Zm00024ab117550, Zm00024ab135960, Zm00024ab135980, Zm00024ab140940, Zm00024ab140950, Zm00024ab147260, Zm00024ab152410, Zm00024ab228660, Zm00024ab229340, Zm00024ab277830, Zm00024ab282920, Zm00024ab290940, Zm00024ab324910, Zm00024ab336360, Zm00024ab341590, Zm00024ab373630, Zm00024ab392190, Zm00024ab408800, Zm00024ab420660, Zm00024ab420710, Zm00024ab420740, Zm00024ab421000, Zm00024ab428470, Zm00024ab436690, Zm00024ab436700

The pathway described above is: coumarin biosynthesis (via 2-coumarate)

Identifier: PWY-5176
Pathway class: Coumarins Biosynthesis
Linked pathways: trans-cinnamate -> phenylpropanoid biosynthesis, initial reactions
Evidence in the reference record: experimental
References: PMID 15579073, 16472213, 15579072, 4153528, 13917373, 16661155, 14458750, 13753452, 5921806, 16656000, 5836500, 16662108, 13673026

Summary (from the reference record of this pathway):
ARACYC The presence of this pathway in Arabidopsis has been inferred based on the observation of o- and p-coumarate in Arabidopsis metabolite profilies (Sumner, personal communication). METACYC General background: A widespread group of phenolics in plants termed coumarins constitute lactones of phenylpropanoids with a 2H-benzopyran-2-one nucleus. At least 1000 natural occurring coumarins, among them about 300 simple coumarins have been found in many families of higher plants with an especially high number of structural variations encountered in the Apiaceae. The biosynthesis of the simplest member described in this pathway, i.e. coumarin represents both the specific compound and serves as an eponym of the entire compound class. Coumarin belongs to the most common coumarins in plants. The numerous pharmacological and physiological effects of coumarin and its more complex derivatives such as the furanocoumarins and prenylated coumarins have drawn significant interest of researchers across different scientific areas. Coumarins are known to exhibit anti-inflammatory as well as antioxidant activities and often serve as model compounds for synthetic drugs [PMID 15579073] [PMID 16472213]. Moreover, extensive research into their pharmacological and therapeutic properties for many years has resulted in the acknowledgment of their therapeutic role in the treatment of cancer [PMID 15579072]. About the pathway: In contrast to most of the coumarins, which are biosynthesized through 4-coumaric acid and umbelliferone, the formation of coumarin occurs via 2-coumaric acid [PMID 4153528]. In general phenylalanine and trans-cinnamic acid are considered the precursor for the coumarin biosynthesis but Stoker [PMID 13917373] also reported the formation of coumarin from cis-cinnamic acid. Although free coumarin is found in small amounts in plants their β-glucoside(s) is the predominant accumulating compound. The corresponding glucosyltransferase has been partially purified from and characterized in Melilotus alba [PMID 16661155]. Interestingly, the formed trans-2-coumarate β-D-glucoside was not accepted as substrate for the subsequent β-glucosidase reaction. The enzyme only catalyzed the cis-isomer, i.e. coumarinic acid β-D-glucoside (also referred to as bound coumarin - [PMID 14458750]) forming coumarinate [PMID 13753452]. The way the isomerization occurs is not entirely resolved. While there is strong evidence that the trans-cis isomerization occurs spontaneously by means of UV-light [PMID 5921806] [PMID 16656000] the existence of a light-induced isomerase enzyme system has not been ruled out. Stoker [PMID 5836500] presented evidence for the involvement of an isomerase system in this process and found that plants kept in daylight or in the dark did not significantly differ with regard to the amount of coumarin. The last step of the pathway is the spontaneous lactonization of coumarinate forming coumarin. The typical 'hay' smell of coumarin is only found when plants are wounded. It has been established that the glucosylated coumarins accumulate in the vacuole while the β-glucosidase is located to the extraplasmatic space [PMID 16662108]. Hence, the physical contact of the enzyme and its substrate (coumarin glucosides) only occurs after the breakup of the cell and its organelles. Coumarin itself is not a dead end product but is rather readily further metabolized [PMID 13673026].
